Malonyl-CoA biosynthesis in Marinobacterium iners DSM 11526

Class: Lipid metabolism. Proteins placed by automatic annotation (unreviewed entries).

Sub-pathway: malonyl-CoA from acetyl-CoA
Step 1 of 1: biotin carboxylase (EC 6.3.4.14). Genes: SAMN02745729_10565 (A0A1H4CMG1)
  N(6)-biotinyl-L-lysyl-[protein] + hydrogencarbonate + ATP = N(6)-carboxybiotinyl-L-lysyl-[protein] + ADP + phosphate + H(+) [RHEA:13501]
Step 1 of 1: acetyl-CoA carboxytransferase (EC 2.1.3.15). Genes: accD (SAMN02745729_10266, A0A1H3ZK26), accA (SAMN02745729_109130, A0A1H4EZT4)
  N(6)-carboxybiotinyl-L-lysyl-[protein] + acetyl-CoA = N(6)-biotinyl-L-lysyl-[protein] + malonyl-CoA [RHEA:54728]
